EMBL GEMs Streptomyces nodosus ATCC 14899: Tyrosine, Tryptophan, and Phenylalanine Metabolism
Organism: Streptomyces nodosus ATCC 14899
19 reactions and 24 genes.
The model file names no subsystems; reactions are grouped by the subsystem or pathway that their identifiers have in BiGG, VMH, KEGG or MetaCyc, so a group may be only a fragment of its pathway.

1. 3-deoxy-D-arabino-heptulosonate 7-phosphate synthetase (DDPA), EC 2.5.1.54
   D-Erythrose 4-phosphate + H2O + Phosphoenolpyruvate -> 2-Dehydro-3-deoxy-D-arabino-heptonate 7-phosphate + Phosphate  (cytosol)
   Genes: CP978_RS10250 [WP_043439630_1]

2. 3-dehydroquinate synthase (DHQS), EC 4.2.3.4
   2-Dehydro-3-deoxy-D-arabino-heptonate 7-phosphate -> 3-Dehydroquinate + Phosphate  (cytosol)
   Genes: aroB [WP_043438514_1]

3. 3-dehydroquinate dehydratase, irreversible (DHQTi), EC 4.2.1.10
   3-Dehydroquinate -> 3-Dehydroshikimate + H2O  (cytosol)
   Genes: aroQ [WP_043439387_1] or eno [WP_043448616_1]

4. Shikimate dehydrogenase (SHK3Dr), EC 1.1.1.282
   3-Dehydroshikimate + H+ + NADPH <-> NADP+ + Shikimate  (cytosol)
   Genes: CP978_RS07050 [WP_043438525_1]

5. Shikimate kinase (SHKK), EC 2.7.1.71
   ATP + Shikimate -> ADP + H+ + Shikimate 5-phosphate  (cytosol)
   Genes: WP_052454540.1

6. 3-phosphoshikimate 1-carboxyvinyltransferase (PSCVT), EC 2.5.1.19
   Phosphoenolpyruvate + Shikimate 5-phosphate <-> 5-O-(1-Carboxyvinyl)-3-phosphoshikimate + Phosphate  (cytosol)
   Genes: CP978_RS08375 [WP_043438988_1] or aroA [WP_043443722_1]

7. Chorismate synthase (CHORS), EC 4.2.3.5
   5-O-(1-Carboxyvinyl)-3-phosphoshikimate -> Chorismate + Phosphate  (cytosol)
   Genes: aroC [WP_043438520_1]

8. Anthranilate synthase (ANS), EC 4.1.3.27
   Chorismate + L-Glutamine -> Anthranilate + L-Glutamate + H+ + Pyruvate  (cytosol)
   Genes: CP978_RS07645 [WP_043438719_1] or CP978_RS09890 [WP_043439506_1]

9. Anthranilate phosphoribosyltransferase (ANPRT), EC 2.4.2.18
   Anthranilate + 5-Phospho-alpha-D-ribose 1-diphosphate -> Diphosphate + N-(5-Phospho-D-ribosyl)anthranilate  (cytosol)
   Genes: trpD [WP_043439680_1]

10. Phosphoribosylanthranilate isomerase (irreversible) (PRAIi), EC 5.3.1.24
   N-(5-Phospho-D-ribosyl)anthranilate -> 1-(2-Carboxyphenylamino)-1-deoxy-D-ribulose 5-phosphate  (cytosol)
   Genes: priA [WP_043439519_1] or CP978_RS33020 [WP_043447152_1]

11. Indole-3-glycerol-phosphate synthase (IGPS), EC 4.1.1.48
   1-(2-Carboxyphenylamino)-1-deoxy-D-ribulose 5-phosphate + H+ -> C'-(3-Indolyl)-glycerol 3-phosphate + CO2 + H2O  (cytosol)
   Genes: trpC [WP_043439499_1] or CP978_RS33020 [WP_043447152_1]

12. Tryptophan synthase (indoleglycerol phosphate) (TRPS1), EC 4.2.1.20
   C'-(3-Indolyl)-glycerol 3-phosphate + L-Serine -> Glyceraldehyde 3-phosphate + H2O + L-Tryptophan  (cytosol)
   Genes: trpA [WP_043439495_1] and trpB [WP_043439498_1]

13. Tryptophan synthase (indoleglycerol phosphate) (TRPS3), EC 4.2.1.20
   C'-(3-Indolyl)-glycerol 3-phosphate -> Glyceraldehyde 3-phosphate + Indole  (cytosol)
   Genes: trpA [WP_043439495_1] and trpB [WP_043439498_1]

14. Tryptophan synthase (indole) (TRPS2), EC 4.2.1.20
   Indole + L-Serine -> H2O + L-Tryptophan  (cytosol)
   Genes: trpA [WP_043439495_1] and trpB [WP_043439498_1]

15. Phenylalanine transaminase (PHETA1), EC 2.6.1.9
   2-Oxoglutarate + L-Phenylalanine <-> L-Glutamate + Phenylpyruvate  (cytosol)
   Genes: CP978_RS06695 [WP_043438408_1] or CP978_RS19895 [WP_043442973_1] or CP978_RS19315 [WP_052454187_1]

16. Tyrosine transaminase (TYRTA), EC 2.6.1.1, 2.6.1.5, 2.6.1.57
   2-Oxoglutarate + L-Tyrosine <-> 3-(4-Hydroxyphenyl)pyruvate + L-Glutamate  (cytosol)
   Genes: CP978_RS06695 [WP_043438408_1] or CP978_RS19895 [WP_043442973_1]

17. Chorismate mutase (CHORM), EC 5.4.99.5
   Chorismate -> Prephenate  (cytosol)
   Genes: aroH [WP_043438991_1] or CP978_RS09780 [WP_043439469_1]

18. Prephenate dehydrogenase (PPND), EC 1.3.1.12
   NAD+ + Prephenate -> 3-(4-Hydroxyphenyl)pyruvate + CO2 + NADH  (cytosol)
   Genes: CP978_RS08375 [WP_043438988_1] or CP978_RS09780 [WP_043439469_1]

19. Prephenate dehydratase (PPNDH), EC 4.2.1.91
   H+ + Prephenate -> CO2 + H2O + Phenylpyruvate  (cytosol)
   Genes: CP978_RS03390 [WP_043437369_1] or pheA [WP_043441893_1]

Genes: trpD, CP978_RS07645, CP978_RS09890, aroH, CP978_RS09780, aroC, CP978_RS10250, aroB, aroQ, eno, trpC, CP978_RS33020, CP978_RS06695, CP978_RS19895, CP978_RS19315, CP978_RS08375, CP978_RS03390, pheA, priA, aroA, CP978_RS07050, WP_052454540.1, trpA, trpB